One subsystem of EMBL GEMs Salinibacillus kushneri CGMCC 1 3566, a genome-scale metabolic model of Salinibacillus kushneri CGMCC 1 3566: 82 reactions and 97 genes.
The model file names no subsystems; reactions are grouped by the subsystem or pathway that their identifiers have in BiGG, VMH, KEGG or MetaCyc, so a group may be only a fragment of its pathway.

- H+ [extracellular space] + 2-Phosphoglycolate [extracellular space] ⇌ 2-Phosphoglycolate [cytosol] + H+ [cytosol]. 2 Phosphoglycolate transport inout via proton symport, no gene assigned.
- 5-Methylthio-D-ribose [extracellular space] + H+ [extracellular space] ⇌ 5-Methylthio-D-ribose [cytosol] + H+ [cytosol]. 5 Methylthio D ribose transport inout via proton symport, no gene assigned.
- L Arabinitol [extracellular space] ⇌ L Arabinitol [cytosol]. L arabinitol transport via passive diffusion, no gene assigned.
- 4-Aminobenzoate [extracellular space] ⇌ 4-Aminobenzoate [cytosol]. 4 aminobenzoate extracellular to cytosol, no gene assigned.
- Phosphoenolpyruvate [cytosol] + N-Acetyl-D-glucosamine [extracellular space] → N-Acetyl-D-glucosamine 6-phosphate [cytosol] + Pyruvate [cytosol]. N-Acetyl-D-glucosamine transport via PEP:Pyr PTS, encoded by WP_093131258.1.
- ATP [cytosol] + H2O [cytosol] + R Acetoin [extracellular space] → ADP [cytosol] + H+ [cytosol] + Phosphate [cytosol] + R Acetoin [cytosol]. Acetoin transport via ABC system, no gene assigned.
- L-Arabinose [extracellular space] + H+ [extracellular space] ⇌ L-Arabinose [cytosol] + H+ [cytosol]. L-arabinose transport via proton symport, encoded by WP_093134126.1.
- L-Aspartate [extracellular space] + H+ [extracellular space] ⇌ L-Aspartate [cytosol] + H+ [cytosol]. L aspartate reversible transport via proton symport, encoded by WP_093130810.1.
- ATP [cytosol] + Calcium [cytosol] + H2O [cytosol] → ADP [cytosol] + H+ [cytosol] + Phosphate [cytosol] + Calcium [extracellular space]. Calcium efflux  via ABC system (EC 3.6.3, 3.6.3.8), encoded by WP_093136415.1.
- Calcium [cytosol] + H+ [extracellular space] ⇌ H+ [cytosol] + Calcium [extracellular space]. Calcium transport inout via proton antiporter, encoded by WP_093131389.1.
- ATP [cytosol] + Cadmium [cytosol] + H2O [cytosol] → ADP [cytosol] + H+ [cytosol] + Phosphate [cytosol] + Cadmium [extracellular space]. Cadmium transport out via ABC system (EC 3.6.3.46), encoded by WP_093135721.1.
- Cadmium [cytosol] + H+ [extracellular space] + Potassium [extracellular space] → H+ [cytosol] + Potassium [cytosol] + Cadmium [extracellular space]. Cadminum transport out via antiport, encoded by WP_093131983.1.
- ATP [cytosol] + H2O [cytosol] + Choline [extracellular space] → ADP [cytosol] + Choline [cytosol] + H+ [cytosol] + Phosphate [cytosol]. Choline transport via ABC system, encoded by (WP_093134148.1 and WP_093134150.1) or (WP_093137584.1 and WP_093137586.1 and WP_093137587.1 and WP_093137589.1).
- ATP [cytosol] + H2O [cytosol] + Co2+ [extracellular space] → ADP [cytosol] + Co2+ [cytosol] + H+ [cytosol] + Phosphate [cytosol]. Cobalt transport via ABC system, encoded by WP_093137323.1 and WP_093137325.1 and WP_093137327.1.
- ATP [cytosol] + H2O [cytosol] + L-Carnitine [extracellular space] → ADP [cytosol] + L-Carnitine [cytosol] + H+ [cytosol] + Phosphate [cytosol]. L-carnitine transport via ABC system, encoded by (WP_093134148.1 and WP_093134150.1) or (WP_093137584.1 and WP_093137586.1 and WP_093137587.1 and WP_093137589.1).
- ATP [cytosol] + Cu2+ [cytosol] + H2O [cytosol] → ADP [cytosol] + H+ [cytosol] + Phosphate [cytosol] + Cu2+ [extracellular space]. Copper export via ATPase (EC 3.6.3.4), encoded by WP_093130991.1 or WP_093135932.1.
- Cytidine [extracellular space] + H+ [extracellular space] → Cytidine [cytosol] + H+ [cytosol]. Cytidine transport in via proton symport, encoded by WP_093131999.1.
- H+ [extracellular space] + Diacetyl [cytosol] → H+ [cytosol] + Diacetyl [extracellular space]. Diacetyl transport out via proton antiport, no gene assigned.
- D-Alanine [extracellular space] + H+ [extracellular space] ⇌ D-Alanine [cytosol] + H+ [cytosol]. D-alanine transport via proton symport, encoded by WP_093134118.1 or WP_093135726.1.
- ATP [cytosol] + H2O [cytosol] + Cys-Gly [extracellular space] → ADP [cytosol] + Cys-Gly [cytosol] + H+ [cytosol] + Phosphate [cytosol]. Dipeptide transport via ABC system  cgly, encoded by WP_093132895.1 and WP_093137415.1 and WP_093137417.1 and WP_093137419.1.
- H+ [extracellular space] + D-Serine [extracellular space] ⇌ H+ [cytosol] + D-Serine [cytosol]. D-serine transport via proton symport, encoded by WP_093135726.1.
- Ethanolamine [extracellular space] + H+ [extracellular space] → Ethanolamine [cytosol] + H+ [cytosol]. Ethanolamine transport inout via proton symport, encoded by WP_093133540.1.
- ATP [cytosol] + H2O [cytosol] + Fe2+ [extracellular space] → ADP [cytosol] + Fe2+ [cytosol] + H+ [cytosol] + Phosphate [cytosol]. Iron (II) transport via ABC system, encoded by WP_093135422.1.
- Formate [extracellular space] + H+ [extracellular space] → Formate [cytosol] + H+ [cytosol]. Formate transport in via proton symport, encoded by WP_093133625.1.
- Fumarate [extracellular space] + H+ [extracellular space] ⇌ Fumarate [cytosol] + H+ [cytosol]. Fumarate reversible transport via symport, encoded by WP_093134348.1.
- D-Galactose [extracellular space] + H+ [extracellular space] → D-Galactose [cytosol] + H+ [cytosol]. D galactose transport in via proton symport, no gene assigned.
- Phosphoenolpyruvate [cytosol] + Galactitol [extracellular space] → Galactitol 1-phosphate [cytosol] + Pyruvate [cytosol]. Galactitol transport via PEP:Pyr PTS, encoded by WP_093134637.1 and WP_093134640.1 and WP_093134642.1.
- D-Galacturonate [extracellular space] + H+ [extracellular space] ⇌ D-Galacturonate [cytosol] + H+ [cytosol]. D-galacturonate transport via proton symport, reversible, encoded by WP_093131646.1 or WP_093136888.1.
- ATP [cytosol] + H2O [cytosol] + Gamma-butyrobetaine [extracellular space] → ADP [cytosol] + Gamma-butyrobetaine [cytosol] + H+ [cytosol] + Phosphate [cytosol]. Gamma butyrobetaine transport in via ABC system, encoded by WP_093137584.1 and WP_093137586.1 and WP_093137587.1 and WP_093137589.1.
- H+ [extracellular space] + D Gluconate [extracellular space] → H+ [cytosol] + D Gluconate [cytosol]. D gluconate transport via proton symport, encoded by WP_093132780.1.
- D-Gluconate [extracellular space] + H+ [extracellular space] ⇌ D-Gluconate [cytosol] + H+ [cytosol]. D-gluconate transport via proton symport, reversible, encoded by WP_093130941.1 or WP_093132780.1.
- Phosphoenolpyruvate [cytosol] + D-Glucose [extracellular space] → D-Glucose 6-phosphate [cytosol] + Pyruvate [cytosol]. D-glucose transport via PEP:Pyr PTS, encoded by WP_093131057.1 and WP_093131059.1 and WP_093132562.1.
- D-Glucuronate [extracellular space] + H+ [extracellular space] ⇌ D-Glucuronate [cytosol] + H+ [cytosol]. D-glucuronate transport via proton symport, reversible, encoded by WP_093131646.1 or WP_093136888.1.
- ATP [cytosol] + H2O [cytosol] + L-Glutamine [extracellular space] → ADP [cytosol] + L-Glutamine [cytosol] + H+ [cytosol] + Phosphate [cytosol]. L-glutamine transport via ABC system (EC 3.6.3.21), encoded by (WP_093131977.1 and WP_093131979.1 and WP_093131981.1) or (WP_093136026.1 and WP_093136029.1 and WP_093136032.1).
- ATP [cytosol] + H2O [cytosol] + L-Glutamate [extracellular space] → ADP [cytosol] + L-Glutamate [cytosol] + H+ [cytosol] + Phosphate [cytosol]. L-glutamate transport via ABC system (EC 3.6.3.21), encoded by WP_093131981.1 and WP_093133006.1.
- L-Glutamate [extracellular space] + H+ [extracellular space] ⇌ L-Glutamate [cytosol] + H+ [cytosol]. L glutamate transport via proton symport  reversible, encoded by WP_093130810.1.
- L-Glutamate [extracellular space] + Sodium [extracellular space] → L-Glutamate [cytosol] + Sodium [cytosol]. Na+/glutamate symport, encoded by WP_093130810.1.
- ATP [cytosol] + H2O [cytosol] + Glycine betaine [extracellular space] → ADP [cytosol] + Glycine betaine [cytosol] + H+ [cytosol] + Phosphate [cytosol]. Glycine betaine transport via ABC system, encoded by (WP_093134148.1 and WP_093134150.1) or (WP_093132143.1 and WP_093132145.1 and WP_093132147.1) or (WP_093132143.1 and WP_093132145.1 and WP_093132829.1) or (WP_093137584.1 and WP_093137586.1 and WP_093137587.1 and WP_093137589.1).
- Glycine betaine [extracellular space] + H+ [extracellular space] ⇌ Glycine betaine [cytosol] + H+ [cytosol]. Glycine betaine transport via proton symport, reversible, encoded by WP_093132775.1 or WP_093132825.1 or WP_093133378.1.
- Glycerol [extracellular space] → Glycerol [cytosol]. Glycerol transport via uniport (facilitated diffusion), encoded by WP_093131107.1.
- H+ [periplasm] + Hexadecanoate (n-C16:0) [periplasm] → H+ [cytosol] + Hexadecanoate (n-C16:0) [cytosol]. Hexadecanoate transport via proton symport, encoded by WP_093133075.1.
- ATP [cytosol] + H2O [cytosol] + Hexanesulfonate [extracellular space] → ADP [cytosol] + H+ [cytosol] + Phosphate [cytosol] + Hexanesulfonate [cytosol]. Hexanesulfonate transport via ABC system, no gene assigned.
- H+ [extracellular space] + 4-Hydroxyphenylacetate [extracellular space] ⇌ H+ [cytosol] + 4-Hydroxyphenylacetate [cytosol]. Ydroxyphenylacetate transport in via proton symporter, no gene assigned.
- H+ [extracellular space] + L-Isoleucine [extracellular space] ⇌ H+ [cytosol] + L-Isoleucine [cytosol]. L isoleucine reversible transport via proton symport, encoded by WP_093132790.1.
- Potassium [extracellular space] → Potassium [cytosol]. Potassium transport via uniport (facilitated diffusion), encoded by WP_093130784.1.
- H+ [extracellular space] + L-Leucine [extracellular space] ⇌ H+ [cytosol] + L-Leucine [cytosol]. L leucine reversible transport via proton symport, encoded by WP_093132790.1.
- L-Lysine [cytosol] + H+ [extracellular space] → H+ [cytosol] + L-Lysine [extracellular space]. L lysine transport out via proton antiport reversible, encoded by WP_093131752.1 or WP_093132688.1.
- H+ [extracellular space] + D-Malate [extracellular space] → H+ [cytosol] + D-Malate [cytosol]. D malate transport in via proton symport, no gene assigned.
- L-Lactate [cytosol] + Sodium [cytosol] + 2 H+ [extracellular space] + L-Malate [extracellular space] → 2 H+ [cytosol] + L-Malate [cytosol] + L-Lactate [extracellular space] + Sodium [extracellular space]. Malate HNa lactate antiporter, encoded by WP_093130845.1.
- H+ [extracellular space] + L-Malate [extracellular space] ⇌ H+ [cytosol] + L-Malate [cytosol]. L malate reversible transport via proton symport, encoded by WP_093134348.1.
- L-Malate [extracellular space] + Sodium [extracellular space] → L-Malate [cytosol] + Sodium [cytosol]. Namalate symporter, encoded by WP_093131564.1.
- Phosphoenolpyruvate [cytosol] + D-Mannose [extracellular space] → D-Mannose 6-phosphate [cytosol] + Pyruvate [cytosol]. D-mannose transport via PEP:Pyr PTS, encoded by WP_093134145.1 or (WP_093131057.1 and WP_093131059.1 and WP_093134142.1).
- ATP [cytosol] + H2O [cytosol] + L-Methionine [extracellular space] → ADP [cytosol] + H+ [cytosol] + L-Methionine [cytosol] + Phosphate [cytosol]. L-methionine transport via ABC system, encoded by (WP_093130863.1 and WP_093130865.1 and WP_093130867.1) or (WP_093131578.1 and WP_093131871.1 and WP_093131873.1).
- ATP [cytosol] + H2O [cytosol] + L Methionine S oxide [extracellular space] → ADP [cytosol] + H+ [cytosol] + Phosphate [cytosol] + L Methionine S oxide [cytosol]. L methionine S oxide transport via ABC system, encoded by WP_093130863.1 and WP_093130865.1 and WP_093130867.1.
- Magnesium [extracellular space] → Magnesium [cytosol]. Magnesium transport in/out via permease (no H+), encoded by WP_093137388.1.
- ATP [cytosol] + H2O [cytosol] + Mn2+ [extracellular space] → ADP [cytosol] + H+ [cytosol] + Mn2+ [cytosol] + Phosphate [cytosol]. Manganese transport via ABC system (EC 3.6.3.35), encoded by WP_093133344.1 or (WP_093130891.1 and WP_093131615.1).
- Phosphoenolpyruvate [cytosol] + D-Mannitol [extracellular space] → D-Mannitol 1-phosphate [cytosol] + Pyruvate [cytosol]. Mannitol transport via PEP:Pyr PTS, no gene assigned.
- Sodium [cytosol] + 2 H+ [extracellular space] → 2 H+ [cytosol] + Sodium [extracellular space]. Sodium proton antiporter (H:NA is 2), encoded by WP_093135711.1.
- H+ [periplasm] + Ammonium [periplasm] → H+ [cytosol] + Ammonium [cytosol]. Ammonia ireversible transport (periplasm), encoded by WP_093137787.1.
- ATP [cytosol] + H2O [cytosol] + Nickel [extracellular space] → ADP [cytosol] + H+ [cytosol] + Nickel [cytosol] + Phosphate [cytosol]. Nickel transport via ABC system (EC 3.6.3.24), no gene assigned.
- Nitrate [cytosol] + H+ [extracellular space] → H+ [cytosol] + Nitrate [extracellular space]. Nitrate transport in via proton symport, no gene assigned.
- Phthiocerol dimycocerosate A (Mtb) [cytosol] → Phthiocerol dimycocerosate A (Mtb) [extracellular space]. Pdima translocase, no gene assigned.
- ATP [cytosol] + H2O [cytosol] + Phosphate [extracellular space] → ADP [cytosol] + H+ [cytosol] + 2 Phosphate [cytosol]. Phosphate transport via ABC system (EC 3.6.3.27), encoded by WP_093135044.1 and WP_093135046.1 and WP_093135049.1 and WP_093135051.1.
- 3 Sodium [extracellular space] + Phosphate [extracellular space] → 3 Sodium [cytosol] + Phosphate [cytosol]. Phosphate transport in/out via three Na+ symporter, encoded by WP_093135135.1 or WP_093135461.1.
- ATP [cytosol] + H2O [cytosol] + L-Proline [extracellular space] → ADP [cytosol] + H+ [cytosol] + Phosphate [cytosol] + L-Proline [cytosol]. L-proline transport via ABC system, encoded by (WP_093134148.1 and WP_093134150.1) or (WP_093132143.1 and WP_093132145.1 and WP_093132147.1).
- H+ [extracellular space] + Riboflavin [extracellular space] → H+ [cytosol] + Riboflavin [cytosol]. Riboflavin transport in via proton symport, encoded by WP_093130780.1.
- H+ [extracellular space] + Sulfate [extracellular space] → H+ [cytosol] + Sulfate [cytosol]. Sulfate transport in via proton symport, encoded by WP_093132036.1 or WP_093134753.1.
- Sulfur [extracellular space] ⇌ Sulfur [cytosol]. Sulfur diffusion, spontaneous (no gene).
- Phosphoenolpyruvate [cytosol] + Sucrose [extracellular space] → Pyruvate [cytosol] + Sucrose 6-phosphate [cytosol]. Sucrose transport via PEP:Pyr PTS, encoded by WP_093131057.1 and WP_093131059.1 and WP_093131830.1.
- Succinate [cytosol] + L-tartrate [extracellular space] ⇌ L-tartrate [cytosol] + Succinate [extracellular space]. Tartrate/succinate antiporter, no gene assigned.
- H+ [extracellular space] + Thymidine [extracellular space] → H+ [cytosol] + Thymidine [cytosol]. Thymidine transport in via proton symport, encoded by WP_093131999.1.
- H+ [extracellular space] + L-Tryptophan [extracellular space] ⇌ H+ [cytosol] + L-Tryptophan [cytosol]. L tryptophan reversible transport via proton symport, encoded by WP_093132498.1.
- H+ [extracellular space] + Uracil [extracellular space] → H+ [cytosol] + Uracil [cytosol]. Uracil transport in via proton symport, encoded by WP_093136430.1.
- H+ [extracellular space] + Urate [extracellular space] ⇌ H+ [cytosol] + Urate [cytosol]. Urate permease, encoded by WP_093134113.1.
- H+ [extracellular space] + L-Valine [extracellular space] ⇌ H+ [cytosol] + L-Valine [cytosol]. L valine reversible transport via proton symport, encoded by WP_093132790.1.
- H+ [extracellular space] + Xanthine [extracellular space] → H+ [cytosol] + Xanthine [cytosol]. Xanthine transport in via proton symport, encoded by WP_093132544.1 or WP_093134113.1.
- ATP [cytosol] + H2O [cytosol] + D-Xylose [extracellular space] → ADP [cytosol] + H+ [cytosol] + Phosphate [cytosol] + D-Xylose [cytosol]. D-xylose transport via ABC system, encoded by WP_093135616.1 and WP_093135619.1 and WP_093135621.1.
- H+ [extracellular space] + D-Xylose [extracellular space] → H+ [cytosol] + D-Xylose [cytosol]. D-xylose transport in via proton symport, encoded by WP_093134129.1.
- ATP [cytosol] + H2O [cytosol] + D-Ribose [extracellular space] → ADP [cytosol] + H+ [cytosol] + Phosphate [cytosol] + D-Ribose [cytosol]. D-ribose transport via ABC system (EC 3.6.3.17), encoded by WP_093131223.1 and WP_093131225.1 and WP_093131227.1 and WP_093131365.1.
- ATP [cytosol] + H2O [cytosol] + D-Ribose [cytosol] → ADP [cytosol] + H+ [cytosol] + Phosphate [cytosol] + D-Ribose [extracellular space]. D ribose transport out via ABC system, encoded by WP_093131223.1 and WP_093131225.1 and WP_093131227.1 and WP_093131365.1.
- Zinc [cytosol] + H+ [extracellular space] + Potassium [extracellular space] → H+ [cytosol] + Potassium [cytosol] + Zinc [extracellular space]. Zinc transport out via antiport, encoded by WP_093131983.1.
- ATP [cytosol] + H2O [cytosol] + Zinc [extracellular space] → ADP [cytosol] + H+ [cytosol] + Phosphate [cytosol] + Zinc [cytosol]. Zinc transport via ABC system (EC 3.6.3.5), encoded by WP_093133344.1 or (WP_093130891.1 and WP_093131615.1).

Genes: WP_093131258.1, WP_093134126.1, WP_093130810.1, WP_093136415.1, WP_093131389.1, WP_093135721.1, WP_093131983.1, WP_093134148.1, WP_093134150.1, WP_093137584.1, WP_093137586.1, WP_093137587.1, WP_093137589.1, WP_093137323.1, WP_093137325.1, WP_093137327.1, WP_093130991.1, WP_093135932.1, WP_093131999.1, WP_093134118.1, WP_093135726.1, WP_093132895.1, WP_093137415.1, WP_093137417.1, WP_093137419.1, WP_093133540.1, WP_093135422.1, WP_093133625.1, WP_093134348.1, WP_093134637.1, WP_093134640.1, WP_093134642.1, WP_093131646.1, WP_093136888.1, WP_093132780.1, WP_093130941.1, WP_093131057.1, WP_093131059.1, WP_093132562.1, WP_093131977.1, WP_093131979.1, WP_093131981.1, WP_093136026.1, WP_093136029.1, WP_093136032.1, WP_093133006.1, WP_093132143.1, WP_093132145.1, WP_093132147.1, WP_093132829.1, WP_093132775.1, WP_093132825.1, WP_093133378.1, WP_093131107.1, WP_093133075.1, WP_093132790.1, WP_093130784.1, WP_093131752.1, WP_093132688.1, WP_093130845.1, WP_093131564.1, WP_093134145.1, WP_093134142.1, WP_093130863.1, WP_093130865.1, WP_093130867.1, WP_093131578.1, WP_093131871.1, WP_093131873.1, WP_093137388.1, WP_093133344.1, WP_093130891.1, WP_093131615.1, WP_093135711.1, WP_093137787.1, WP_093135044.1, WP_093135046.1, WP_093135049.1, WP_093135051.1, WP_093135135.1, WP_093135461.1, WP_093131223.1, WP_093131225.1, WP_093131227.1, WP_093131365.1, WP_093130780.1, WP_093132036.1, WP_093134753.1, WP_093131830.1, WP_093132498.1, WP_093136430.1, WP_093134113.1, WP_093132544.1, WP_093135616.1, WP_093135619.1, WP_093135621.1, WP_093134129.1

Subsystem: Transport